Glutathione metabolism - Anoxybacillus gonensis
KEGG pathway agn00480
Organism: Anoxybacillus gonensis (Prokaryotes > Bacteria > Bacilli > Anoxybacillus)
Derived from the reference map by orthology, which does not show that the pathway is active here.
Only part of this genome's gene assignments is listed here.
Class: Metabolism > Metabolism of other amino acids

Reactions:
  5-Oxoproline => L-Glutamate. ATP + 5-Oxoproline + 2 H2O <=> ADP + Orthophosphate + L-Glutamate (R00251, EC 3.5.2.9). Catalysed by 5-oxoprolinase (ATP-hydrolysing) subunit A: AFK25_06165.
  Glutathione => Glutathione disulfide. Hydrogen peroxide + 2 Glutathione <=> Glutathione disulfide + 2 H2O (R00274, EC 1.11.1.9). Catalysed by glutathione peroxidase: AFK25_07915.
  NADP+ => NADPH. Isocitrate + NADP+ <=> 2-Oxoglutarate + CO2 + NADPH + H+ (R00267, EC 1.1.1.42). Catalysed by isocitrate dehydrogenase: AFK25_11610.
  NADP+ => NADPH. 6-Phospho-D-gluconate + NADP+ <=> D-Ribulose 5-phosphate + CO2 + NADPH + H+ (R01528, EC 1.1.1.44). Catalysed by 6-phosphogluconate dehydrogenase: AFK25_09695.
  NADP+ => NADPH. beta-D-Glucose 6-phosphate + NADP+ <=> D-Glucono-1,5-lactone 6-phosphate + NADPH + H+ (R02736, EC 1.1.1.363, 1.1.1.49). Catalysed by glucose-6-phosphate 1-dehydrogenase: AFK25_09685.
  Putrescine => Spermidine. S-Adenosylmethioninamine + Putrescine <=> 5'-Methylthioadenosine + Spermidine (R01920, EC 2.5.1.16). Catalysed by spermidine synthase: AFK25_07250, AFK25_14055.
  Cadaverine => Aminopropylcadaverine. S-Adenosylmethioninamine + Cadaverine <=> 5'-Methylthioadenosine + Aminopropylcadaverine (R08359, EC 2.5.1.16). Catalysed by spermidine synthase: AFK25_07250, AFK25_14055.
